roxatidine acetate pharmacodynamics pathway
Chlorocebus sabaeus, Rat Genome Database Pathway Ontology annotations

The pathway of roxatidine-target interaction and of the biochemical or physiological responses to drug. The drug is a specific antagonist H2 receptor and it is used for the treatment of various acid disorders. Genetic variations can cause differences in the response of the organism to the drug.

Identifier: PW:0001836
Parent terms: is a roxatidine acetate drug pathway
Evidence codes: ISO sequence orthology

Genes annotated directly: ISO from SMPDB (11):
- CCKBR (cholecystokinin B receptor)
- CA1 (carbonic anhydrase 1)
- GAST (gastrin)
- ATP4A (ATPase H+/K+ transporting subunit alpha)
- HRH2 (histamine receptor H2)
- SSTR4 (somatostatin receptor 4)
- ATP4B (ATPase H+/K+ transporting subunit beta)
- SLC26A3 (solute carrier family 26 member 3)
- CLIC2 (CLIC family member 2)
- CHRM3 (cholinergic receptor muscarinic 3)
- SST (somatostatin)
